Fatty acid degradation - Macrococcus bovicus
KEGG pathway mboc00071
Organism: Macrococcus bovicus (Prokaryotes > Bacteria > Bacilli > Macrococcus)
Derived from the reference map by orthology, which does not show that the pathway is active here.
Only part of this genome's gene assignments is listed here.
Class: Metabolism > Lipid metabolism

Reactions
* Primary alcohol <=> Aldehyde. Primary alcohol + NAD+ <=> Aldehyde + NADH + H+ (R00623, EC 1.1.1.1). Catalysed by S-(hydroxymethyl)glutathione dehydrogenase / alcohol dehydrogenase: QSV55_01125.
* Aldehyde <=> Fatty acid. Aldehyde + NAD+ + H2O <=> Fatty acid + NADH + H+ (R00631, EC 1.2.1.3). Catalysed by aldehyde dehydrogenase (NAD+): QSV55_04900.
